Organism: Desulfolithobacter dissulfuricans GF1, genome GCF_025998535.1 (Thermodesulfobacteriota); 5 of 9 orthologous groups of one pathway present.

- FolE2, GTP cyclohydrolase II (COG1469; EC 3.5.4.16): GF1_RS04035 (WP_267928336.1, 313 aa), GF1_RS09625 (WP_267926324.1, 244 aa), GF1_RS10820 (WP_267926567.1, 247 aa)
  GTP + H2O = 7,8-dihydroneopterin 3'-triphosphate + formate + H(+)
- NIF3, GTP cyclohydrolase II (COG0327; EC 3.5.4.16): GF1_RS13045 (WP_267926987.1, 270 aa)
  GTP + H2O = 7,8-dihydroneopterin 3'-triphosphate + formate + H(+)
- FolK, 7,8-dihydro-6-hydroxymethylpterin-pyrophosphokinase (COG0801; EC 2.7.6.3): GF1_RS15855 (WP_267927528.1, 173 aa)
  6-hydroxymethyl-7,8-dihydropterin + ATP = (7,8-dihydropterin-6-yl)methyl diphosphate + AMP + H(+)
- FolC, Folylpolyglutamate synthase/Dihydrofolate synthase (COG0285; EC 6.3.2.12;EC 6.3.2.17): GF1_RS03610 (WP_267928251.1, 456 aa)
  7,8-dihydropteroate + L-glutamate + ATP = 7,8-dihydrofolate + ADP + phosphate + H(+); (6S)-5,6,7,8-tetrahydrofolyl-(gamma-L-Glu)(n) + L-glutamate + ATP = (6S)-5,6,7,8-tetrahydrofolyl-(gamma-L-Glu)(n+1) + ADP + phosphate + H(+)
- FolA, Dihydrofolate reductase (COG0262; EC 1.5.1.3): GF1_RS14620 (WP_267927292.1, 159 aa)
  (6S)-5,6,7,8-tetrahydrofolate + NADP(+) = 7,8-dihydrofolate + NADPH + H(+)
Not found in this genome: FolE (COG0302), PhoA (COG1785), FolB (COG1539), FolP (COG0294)

Pathway or system: Folate biosynthesis.
